Glyoxylate cycle in Solanum tuberosum

Class: Carbohydrate metabolism. Proteins placed by automatic annotation (unreviewed entries).

Sub-pathway: (S)-malate from isocitrate
Step 1 of 2: isocitrate lyase (EC 4.1.3.1). Genes: LOC102581970 (M1CE49)
  D-threo-isocitrate = glyoxylate + succinate [RHEA:13245]
Step 2 of 2: malate synthase (EC 2.3.3.9). Genes: LOC102589458 (M1B821), PGSC0003DMG401015193 (M1B822), LOC102590117 (M1B824)
  glyoxylate + acetyl-CoA + H2O = (S)-malate + CoA + H(+) [RHEA:18181]

Not placed at a step:
Other members. Genes: PGSC0003DMG402015193 (M1B823)
